Organism: Ananas comosus
Source: MapMan bin assignment (PLAZA 5.0)

Genes assigned to this bin (1):
- LOC109718519 (L-galactose dehydrogenase)

MapMan bin: Redox homeostasis > ascorbate-based redox regulation > ascorbate metabolism > L-galactose biosynthesis pathway > L-galactose dehydrogenase (GalDH)
Identifier: 10.5.6.1.7
Parent bin: Redox homeostasis > ascorbate-based redox regulation > ascorbate metabolism > L-galactose biosynthesis pathway
